EMBL GEMs Amphibacillus sediminis NBRC 103570: Glycine and Serine Metabolism
Organism: Amphibacillus sediminis NBRC 103570
9 reactions and 12 genes.
The model file names no subsystems; reactions are grouped by the subsystem or pathway that their identifiers have in BiGG, VMH, KEGG or MetaCyc, so a group may be only a fragment of its pathway.

1. D-serine dehydrogenase (DSERDHr)
   NADP+ + D-Serine <=> 2-Aminomalonate semialdehyde + H+ + NADPH  (cytosol)
   Genes: WP_067836711.1 or WP_067838241.1

2. L-serine dehydrogenase (LSERDHr), EC 1.1.1.276
   NADP+ + L-Serine <=> 2-Aminomalonate semialdehyde + H+ + NADPH  (cytosol)
   Genes: WP_067836711.1 or WP_067838241.1

3. Glycerate kinase (GLYCK2), EC 2.7.1.31
   ATP + (R)-Glycerate => D-Glycerate 2-phosphate + ADP + H+  (cytosol)
   Genes: WP_083512137.1

4. Phosphoglycerate dehydrogenase (PGCD), EC 1.1.1.95
   3-Phospho-D-glycerate + NAD+ => 3-Phosphohydroxypyruvate + H+ + NADH  (cytosol)
   Genes: WP_067838247.1 or WP_067840424.1

5. Phosphoserine transaminase (PSERT), EC 2.6.1.52
   3-Phosphohydroxypyruvate + L-Glutamate => 2-Oxoglutarate + O-Phospho-L-serine  (cytosol)
   Genes: WP_067839571.1

6. Phosphoserine phosphatase (L-serine) (PSP_L), EC 3.1.3.3
   H2O + O-Phospho-L-serine => Phosphate + L-Serine  (cytosol)
   Genes: WP_067837526.1 or WP_067840917.1

7. Glycine hydroxymethyltransferase, reversible (GHMT2r), EC 2.1.2.1
   L-Serine + 5,6,7,8-Tetrahydrofolate <=> Glycine + H2O + 5,10-Methylenetetrahydrofolate  (cytosol)
   Genes: WP_067841088.1

8. L-serine deaminase (SERD_L), EC 4.3.1.19
   L-Serine => Ammonium + Pyruvate  (cytosol)
   Genes: WP_067838693.1 and WP_083512009.1

9. Sarcosine oxidase (SARCOX), EC 1.5.3.1
   H2O + O2 + Sarcosine => Formaldehyde + Glycine + Hydrogen peroxide  (cytosol)
   Genes: WP_067838017.1

Genes: WP_067836711.1, WP_067838241.1, WP_067841088.1, WP_083512137.1, WP_067838247.1, WP_067840424.1, WP_067839571.1, WP_067837526.1, WP_067840917.1, WP_067838017.1, WP_067838693.1, WP_083512009.1